MapMan bin: Lipid metabolism > lipid degradation > fatty acid degradation > auxiliary degradation activities
Species: Panicum hallii
Database: MapMan bin assignment (PLAZA 5.0)
Identifier: 5.7.3.5
Parent bin: Lipid metabolism > lipid degradation > fatty acid degradation
Child terms with annotated genes: Lipid metabolism > lipid degradation > fatty acid degradation > auxiliary degradation activities > dodecenoyl-CoA isomerase (2); Lipid metabolism > lipid degradation > fatty acid degradation > auxiliary degradation activities > dienoyl-CoA isomerase (1); Lipid metabolism > lipid degradation > fatty acid degradation > auxiliary degradation activities > dienoyl-CoA reductase (2); Lipid metabolism > lipid degradation > fatty acid degradation > auxiliary degradation activities > acyl-CoA thioesterase (6)

Lipid metabolism > lipid degradation > fatty acid degradation > auxiliary degradation activities > dodecenoyl-CoA isomerase (2):
Pahal.5G515200, Pahal.3G204700

Lipid metabolism > lipid degradation > fatty acid degradation > auxiliary degradation activities > dienoyl-CoA isomerase (1):
- Pahal.5G035300

Lipid metabolism > lipid degradation > fatty acid degradation > auxiliary degradation activities > dienoyl-CoA reductase (2):
Pahal.7G290200, Pahal.7G290100

Lipid metabolism > lipid degradation > fatty acid degradation > auxiliary degradation activities > acyl-CoA thioesterase (6):
- Pahal.1G336100
- Pahal.1G336200
- Pahal.7G246000
- Pahal.7G246200
- Pahal.7G246300
- Pahal.9G138300
